Organism: Luteimonas granuli. Proteins placed by automatic annotation (unreviewed entries).

Sub-pathway: D-glyceraldehyde 3-phosphate and glycerone phosphate from D-glucose
Step 2 of 4: glucose-6-phosphate isomerase (EC 5.3.1.9). Genes: pgi (FPZ22_02550, A0A518N1Y3)
  alpha-D-glucose 6-phosphate = beta-D-fructose 6-phosphate [RHEA:11816]
Step 3 of 4: diphosphate--fructose-6-phosphate 1-phosphotransferase (EC 2.7.1.90). Genes: pfp (FPZ22_09240, A0A518N566)
  beta-D-fructose 6-phosphate + diphosphate = beta-D-fructose 1,6-bisphosphate + phosphate + H(+) [RHEA:13613]
Step 4 of 4: fructose-bisphosphate aldolase (EC 4.1.2.13). Genes: FPZ22_04885 (A0A518N331)
  beta-D-fructose 1,6-bisphosphate = D-glyceraldehyde 3-phosphate + dihydroxyacetone phosphate [RHEA:14729]

Sub-pathway: D-glyceraldehyde 3-phosphate from glycerone phosphate
Step 1 of 1: triose-phosphate isomerase (EC 5.3.1.1). Genes: tpiA (FPZ22_12780, A0A518N6U7)
  D-glyceraldehyde 3-phosphate = dihydroxyacetone phosphate [RHEA:18585]

Sub-pathway: pyruvate from D-glyceraldehyde 3-phosphate
Step 2 of 5: phosphoglycerate kinase (EC 2.7.2.3). Genes: pgk (FPZ22_04895, A0A518N345)
  (2R)-3-phosphoglycerate + ATP = (2R)-3-phospho-glyceroyl phosphate + ADP [RHEA:14801]
Step 3 of 5: phosphoglycerate mutase (2,3-diphosphoglycerate-dependent) (EC 5.4.2.11); phosphoglycerate mutase (2,3-diphosphoglycerate-independent) (EC 5.4.2.12). Genes: gpmI (FPZ22_06535, A0A518N3S9)
  (2R)-2-phosphoglycerate = (2R)-3-phosphoglycerate [RHEA:15901]
Step 4 of 5: phosphopyruvate hydratase (EC 4.2.1.11). Genes: eno (FPZ22_03390, A0A518N2A3)
  (2R)-2-phosphoglycerate = phosphoenolpyruvate + H2O [RHEA:10164]
Step 5 of 5: pyruvate kinase (EC 2.7.1.40). Genes: pyk (FPZ22_04890, A0A518N310)
  pyruvate + ATP = phosphoenolpyruvate + ADP + H(+) [RHEA:18157]

Pathway: glycolysis (carbohydrate degradation) in Luteimonas granuli.
